Predicted complex ABCA12-ALOX15-CARD16-CASP1 and others
Organism: Homo sapiens
Complex Portal accession: CPX-13219

Components:
F13A1 (Coagulation factor XIII A chain, UniProt P00488)
CLEC3B (Tetranectin, UniProt P05452)
ALOX15 (Polyunsaturated fatty acid lipoxygenase ALOX15, UniProt P16050)
CASP1 (Caspase-1, UniProt P29466)
MMP12 (Macrophage metalloelastase, UniProt P39900)
CARD16 (Caspase recruitment domain-containing protein 16, UniProt Q5EG05)
CASP12 (Inactive caspase-12, UniProt Q6UXS9)
ABCA12 (Glucosylceramide transporter ABCA12, UniProt Q86UK0)
PLIN2 (Perilipin-2, UniProt Q99541)

hu.MAP: huMAP3_14429.1
Evidence: machine learning method evidence used in automatic assertion (ECO:0008004)